EMBL GEMs Leadbetterella byssophila DSM 17132: Citric Acid Cycle
Organism: Leadbetterella byssophila DSM 17132
11 reactions and 13 genes.
The model file names no subsystems; reactions are grouped by the subsystem or pathway that their identifiers have in BiGG, VMH, KEGG or MetaCyc, so a group may be only a fragment of its pathway.

reaction | equation | compartment | EC | gene rule | PMID
Oxoglutarate dehydrogenase (dihydrolipoamide S-succinyltransferase) | CoA + S Succinyldihydrolipoamide -> Succinyl-CoA + Dihydrolipoamide | cytosol | 2.3.1.61 | WP_013410161.1 | -
Succinyl-CoA synthetase (ADP-forming) | ATP + CoA + Succinate <-> ADP + Phosphate + Succinyl-CoA | cytosol | 6.2.1.5 | WP_013407877.1 and WP_013408331.1 | -
Fumarase | Fumarate + H2O <-> L-Malate | cytosol | 4.2.1.2 | WP_013407798.1 | -
Malate dehydrogenase | L-Malate + NAD+ <-> H+ + NADH + Oxaloacetate | cytosol | 1.1.1.37 | WP_013408193.1 or WP_013408333.1 | -
Citrate synthase | Acetyl-CoA + H2O + Oxaloacetate -> Citrate + CoA + H+ | cytosol | 2.3.3.3 | WP_013410001.1 | -
Aconitase | Citrate <-> Isocitrate | cytosol | 4.2.1.3 | WP_013406928.1 | -
Isocitrate dehydrogenase (NADP) | Isocitrate + NADP+ <-> 2-Oxoglutarate + CO2 + NADPH | cytosol | 1.1.1.42 | WP_013409803.1 | -
2-Oxogluterate dehydrogenase | 2-Oxoglutarate + CoA + NAD+ -> CO2 + NADH + Succinyl-CoA | cytosol | 2.3.1.61 | WP_013410160.1 and WP_013410161.1 and WP_013410162.1 | -
2 oxoglutarate decarboxylase | 2-Oxoglutarate + H+ -> CO2 + Succinic semialdehyde | cytosol | 4.1.1.71 | WP_013409573.1 or WP_013410160.1 | -
Malate dehydrogenase (ubiquinone 8 as acceptor) | L-Malate + Ubiquinone-8 -> Oxaloacetate + Ubiquinol-8 | cytosol | - | WP_013408055.1 | -
Malate dehydrogenase (menaquinone 8 as acceptor) | L-Malate + Menaquinone 8 -> Menaquinol 8 + Oxaloacetate | cytosol | - | WP_013408055.1 | -